Biotin biosynthesis in Streptomyces clavuligerus

Class: Cofactor biosynthesis. Proteins placed by automatic annotation (unreviewed entries).

Sub-pathway: 7,8-diaminononanoate from 8-amino-7-oxononanoate (SAM route)
Step 1 of 1: adenosylmethionine--8-amino-7-oxononanoate transaminase (EC 2.6.1.62). Genes: bioA (SCLAV_0532, E2Q9I8)
  (8S)-8-amino-7-oxononanoate + S-adenosyl-L-methionine = S-adenosyl-4-methylsulfanyl-2-oxobutanoate + (7R,8S)-7,8-diammoniononanoate [RHEA:16861]

Sub-pathway: biotin from 7,8-diaminononanoate
Step 1 of 2: dethiobiotin synthase (EC 6.3.3.3). Genes: bioD (SCLAV_0533, E2Q9I9)
  (7R,8S)-7,8-diammoniononanoate + CO2 + ATP = (4R,5S)-dethiobiotin + ADP + phosphate + 3 H(+) [RHEA:15805]
Step 2 of 2: biotin synthase (EC 2.8.1.6). Genes: bioB (SCLAV_0531, E2Q9I7)
  (4R,5S)-dethiobiotin + (sulfur carrier)-SH + 2 reduced [2Fe-2S]-[ferredoxin] + 2 S-adenosyl-L-methionine = (sulfur carrier)-H + biotin + 2 5'-deoxyadenosine + 2 L-methionine + 2 oxidized [2Fe-2S]-[ferredoxin] [RHEA:22060]
